L-histidine biosynthesis in Pedobacter frigiditerrae

Class: Amino-acid biosynthesis. Proteins placed by automatic annotation (unreviewed entries).

Sub-pathway: L-histidine from 5-phospho-alpha-D-ribose 1-diphosphate
Step 1 of 9: ATP phosphoribosyltransferase (EC 2.4.2.17). Genes: hisG (EZ428_10050, A0A4R0N1A9)
  1-(5-phospho-beta-D-ribosyl)-ATP + diphosphate = 5-phospho-alpha-D-ribose 1-diphosphate + ATP [RHEA:18473]
Step 3 of 9: phosphoribosyl-AMP cyclohydrolase (EC 3.5.4.19); phosphoribosyl-ATP diphosphatase (EC 3.6.1.31). Genes: hisI (EZ428_10085, A0A4R0MXQ2)
  1-(5-phospho-beta-D-ribosyl)-5'-AMP + H2O = 1-(5-phospho-beta-D-ribosyl)-5-[(5-phospho-beta-D-ribosylamino)methylideneamino]imidazole-4-carboxamide [RHEA:20049]
  1-(5-phospho-beta-D-ribosyl)-ATP + H2O = 1-(5-phospho-beta-D-ribosyl)-5'-AMP + diphosphate + H(+) [RHEA:22828]
Step 4 of 9: 1-(5-phosphoribosyl)-5-[(5-phosphoribosylamino)methylideneamino]imidazole-4-carboxamide isomerase (EC 5.3.1.16). Genes: hisA (EZ428_10075, A0A4R0MXQ1)
  1-(5-phospho-beta-D-ribosyl)-5-[(5-phospho-beta-D-ribosylamino)methylideneamino]imidazole-4-carboxamide = 5-[(5-phospho-1-deoxy-D-ribulos-1-ylimino)methylamino]-1-(5-phospho-beta-D-ribosyl)imidazole-4-carboxamide [RHEA:15469]
Step 5 of 9: imidazole glycerol-phosphate synthase (EC 4.3.2.10). Genes: hisF (EZ428_10080, A0A4R0MXT9)
  5-[(5-phospho-1-deoxy-D-ribulos-1-ylimino)methylamino]-1-(5-phospho-beta-D-ribosyl)imidazole-4-carboxamide + L-glutamine = D-erythro-1-(imidazol-4-yl)glycerol 3-phosphate + 5-amino-1-(5-phospho-beta-D-ribosyl)imidazole-4-carboxamide + L-glutamate + H(+) [RHEA:24793]
Step 5 of 9: imidazole glycerol-phosphate synthase (EC 4.3.2.10); glutaminase (EC 3.5.1.2). Genes: hisH (EZ428_10070, A0A4R0MXQ6)
  5-[(5-phospho-1-deoxy-D-ribulos-1-ylimino)methylamino]-1-(5-phospho-beta-D-ribosyl)imidazole-4-carboxamide + L-glutamine = D-erythro-1-(imidazol-4-yl)glycerol 3-phosphate + 5-amino-1-(5-phospho-beta-D-ribosyl)imidazole-4-carboxamide + L-glutamate + H(+) [RHEA:24793]
  L-glutamine + H2O = L-glutamate + NH4(+) [RHEA:15889]
Step 6 of 9: imidazoleglycerol-phosphate dehydratase (EC 4.2.1.19); histidinol-phosphatase (EC 3.1.3.15). Genes: hisB (EZ428_10065, A0A4R0MYP8)
  D-erythro-1-(imidazol-4-yl)glycerol 3-phosphate = 3-(imidazol-4-yl)-2-oxopropyl phosphate + H2O [RHEA:11040]
  L-histidinol phosphate + H2O = L-histidinol + phosphate [RHEA:14465]
Step 7 of 9: histidinol-phosphate transaminase (EC 2.6.1.9). Genes: hisC (EZ428_10060, A0A4V2MIW3)
  L-histidinol phosphate + 2-oxoglutarate = 3-(imidazol-4-yl)-2-oxopropyl phosphate + L-glutamate [RHEA:23744]
Step 9 of 9: histidinol dehydrogenase (EC 1.1.1.23). Genes: hisD (EZ428_10055, A0A4R0MXS5)
  L-histidinol + 2 NAD(+) + H2O = L-histidine + 2 NADH + 3 H(+) [RHEA:20641]
